DNA replication Initiation

Organism: Picea abies
Source: Plant Reactome R-PAB-9675824; GO: DNA replication initiation (GO:0006270)

Inferred computationally, by protein orthology, from the curated rice pathway; names of forms and residue numbers follow that pathway's proteins.

Part of: Synthesis of DNA

Steps:

(1) MCM2-7 mediated fork unwinding
Inputs: Replication Fork
Outputs: Unwound Replication Fork
Compartment: nucleoplasm
Enzyme or catalyst: MCM2-7, helicase activity
Where:
  MCM2-7 = complex of 4 Homologues of MCM2, Homologues of MCM3, MA_10434231g0010
  Homologues of MCM2 = any of MA_874696g0010, MA_10432515g0020, MA_10426777g0010, MA_58266g0010, MA_15713g0010, MA_10430436g0010
  Homologues of MCM3 = any of MA_163650g0010, MA_138102g0010
Follows, from another pathway: Loading of MCM2-7 (in Assembly of pre-replication complex)
Leads on, in another pathway, to: Leading strand synthesis; Lagging strand synthesis

Members (9): MA_10426777g0010, MA_10430436g0010, MA_10432515g0020, MA_10434231g0010, MA_138102g0010, MA_15713g0010, MA_163650g0010, MA_58266g0010, MA_874696g0010